Asparagine biosynthesis in [Phormidium] sp. ETS-05

Genome GCF_016446395.1 (Cyanobacteriota); 1 of 2 orthologous groups present.

- AsnB, Asparagine synthetase B (glutamine-hydrolyzing) (COG0367; EC 6.3.5.4): HEQ85_RS02070 (WP_233258499.1, 565 aa), HEQ85_RS02085 (WP_199248101.1, 576 aa), HEQ85_RS05185 (WP_199248597.1, 650 aa)
Not found in this genome: AsnA (COG2502)
